A KEGG organism pathway
Organism: Bacteroides faecis (Prokaryotes > Bacteria > Bacteroidota > Bacteroides)
Genes are placed on KEGG's reference pathway by orthology. The organism may not use every step.

Reaction sequence 1 (genes listed for only part of it)
1) D-Glyceraldehyde 3-phosphate + Pyruvate <=> 1-Deoxy-D-xylulose 5-phosphate. Pyruvate + D-Glyceraldehyde 3-phosphate <=> 1-Deoxy-D-xylulose 5-phosphate + CO2 (R05636, EC 2.2.1.7). Catalysed by 1-deoxy-D-xylulose-5-phosphate synthase: dxs (K6V30_08905), K6V30_20260.
2) 1-Deoxy-D-xylulose 5-phosphate => 2-C-Methyl-D-erythritol 4-phosphate. 2-C-Methyl-D-erythritol 4-phosphate + NADP+ <=> 1-Deoxy-D-xylulose 5-phosphate + NADPH + H+ (R05688, EC 1.1.1.267). Catalysed by 1-deoxy-D-xylulose-5-phosphate reductoisomerase: K6V30_24185.
3) 2-C-Methyl-D-erythritol 4-phosphate => 4-(Cytidine 5'-diphospho)-2-C-methyl-D-erythritol. 2-C-Methyl-D-erythritol 4-phosphate + CTP <=> 4-(Cytidine 5'-diphospho)-2-C-methyl-D-erythritol + Diphosphate (R05633, EC 2.7.7.60). Catalysed by 2-C-methyl-D-erythritol 4-phosphate cytidylyltransferase: K6V30_08060.
4) 4-(Cytidine 5'-diphospho)-2-C-methyl-D-erythritol => 2-Phospho-4-(cytidine 5'-diphospho)-2-C-methyl-D-erythritol. 4-(Cytidine 5'-diphospho)-2-C-methyl-D-erythritol + ATP <=> 2-Phospho-4-(cytidine 5'-diphospho)-2-C-methyl-D-erythritol + ADP (R05634, EC 2.7.1.148). Catalysed by 4-diphosphocytidyl-2-C-methyl-D-erythritol kinase: ispE (K6V30_15020).
5) 2-Phospho-4-(cytidine 5'-diphospho)-2-C-methyl-D-erythritol => 2-C-Methyl-D-erythritol 2,4-cyclodiphosphate. 2-Phospho-4-(cytidine 5'-diphospho)-2-C-methyl-D-erythritol <=> 2-C-Methyl-D-erythritol 2,4-cyclodiphosphate + CMP (R05637, EC 4.6.1.12). Catalysed by 2-C-methyl-D-erythritol 2,4-cyclodiphosphate synthase: ispF (K6V30_07870).
6) 2-C-Methyl-D-erythritol 2,4-cyclodiphosphate => 1-Hydroxy-2-methyl-2-butenyl 4-diphosphate. 2-C-Methyl-D-erythritol 2,4-cyclodiphosphate + 2 Reduced ferredoxin <=> 1-Hydroxy-2-methyl-2-butenyl 4-diphosphate + H2O + 2 Oxidized ferredoxin (R08689, EC 1.17.7.1). Catalysed by (E)-4-hydroxy-3-methylbut-2-enyl-diphosphate synthase: K6V30_01985. Alternatively: 1-Hydroxy-2-methyl-2-butenyl 4-diphosphate + H2O + Oxidized flavodoxin <=> 2-C-Methyl-D-erythritol 2,4-cyclodiphosphate + Reduced flavodoxin (R10859, EC 1.17.7.3). Catalysed by (E)-4-hydroxy-3-methylbut-2-enyl-diphosphate synthase: K6V30_01985.
7) 1-Hydroxy-2-methyl-2-butenyl 4-diphosphate => Isopentenyl diphosphate. 1-Hydroxy-2-methyl-2-butenyl 4-diphosphate + 2 Reduced ferredoxin + 2 H+ <=> Isopentenyl diphosphate + 2 Oxidized ferredoxin + H2O (R05884, EC 1.17.7.4). Catalysed by 4-hydroxy-3-methylbut-2-en-1-yl diphosphate reductase: K6V30_24710.
8) Isopentenyl diphosphate <=> Dimethylallyl diphosphate. Reaction R01123. No gene is listed for this step.

Reaction sequence 2
1) Dimethylallyl diphosphate + Isopentenyl diphosphate => Geranyl diphosphate. Dimethylallyl diphosphate + Isopentenyl diphosphate <=> Diphosphate + Geranyl diphosphate (R01658, EC 2.5.1.1). Catalysed by geranylgeranyl diphosphate synthase, type II: K6V30_24695.
2) Geranyl diphosphate + Isopentenyl diphosphate => trans,trans-Farnesyl diphosphate. Geranyl diphosphate + Isopentenyl diphosphate <=> Diphosphate + trans,trans-Farnesyl diphosphate (R02003, EC 2.5.1.10). Catalysed by geranylgeranyl diphosphate synthase, type II: K6V30_24695.
3) trans,trans-Farnesyl diphosphate + Isopentenyl diphosphate => Geranylgeranyl diphosphate. trans,trans-Farnesyl diphosphate + Isopentenyl diphosphate <=> Diphosphate + Geranylgeranyl diphosphate (R02061, EC 2.5.1.29). Catalysed by geranylgeranyl diphosphate synthase, type II: K6V30_24695.

Further reactions
  1-Hydroxy-2-methyl-2-butenyl 4-diphosphate => Dimethylallyl diphosphate. Dimethylallyl diphosphate + 2 Oxidized ferredoxin + H2O <=> 1-Hydroxy-2-methyl-2-butenyl 4-diphosphate + 2 Reduced ferredoxin + 2 H+ (R08210, EC 1.17.7.4). Catalysed by 4-hydroxy-3-methylbut-2-en-1-yl diphosphate reductase: K6V30_24710.
  trans,trans-Farnesyl diphosphate => di-trans,poly-cis-Undecaprenyl diphosphate. trans,trans-Farnesyl diphosphate + 8 Isopentenyl diphosphate <=> di-trans,poly-cis-Undecaprenyl diphosphate + 8 Diphosphate (R06447, EC 2.5.1.31). Catalysed by undecaprenyl diphosphate synthase: K6V30_07010.
  trans,trans-Farnesyl diphosphate => all-trans-Octaprenyl diphosphate. trans,trans-Farnesyl diphosphate + 5 Isopentenyl diphosphate <=> all-trans-Octaprenyl diphosphate + 5 Diphosphate (R09248, EC 2.5.1.90). Catalysed by octaprenyl-diphosphate synthase: K6V30_04945.

Compounds on the reference map, across all species
Pyruvate; Acetyl-CoA; D-Glyceraldehyde 3-phosphate; Isopentenyl diphosphate; Dimethylallyl diphosphate; Acetoacetyl-CoA; Geranyl diphosphate; Geranylgeranyl diphosphate; (S)-3-Hydroxy-3-methylglutaryl-CoA; (R)-Mevalonate; trans,trans-Farnesyl diphosphate; (R)-5-Phosphomevalonate; (2E,6E)-Farnesol; (R)-5-Diphosphomevalonate; all-trans-Hexaprenyl diphosphate; cis-1,4-Polyisoprene; 2-trans,6-trans-Farnesal; all-trans-Nonaprenyl diphosphate; all-trans-Octaprenyl diphosphate; all-trans-Heptaprenyl diphosphate; Protein C-terminal S-farnesyl-L-cysteine; di-trans,poly-cis-Undecaprenyl diphosphate; Protein C-terminal S-farnesyl-L-cysteine methyl ester; Phytyl diphosphate; ditrans,polycis-Polyprenyl diphosphate; Polyprenol; 2-C-Methyl-D-erythritol 4-phosphate; 4-(Cytidine 5'-diphospho)-2-C-methyl-D-erythritol; 2-Phospho-4-(cytidine 5'-diphospho)-2-C-methyl-D-erythritol; 1-Deoxy-D-xylulose 5-phosphate; 2-C-Methyl-D-erythritol 2,4-cyclodiphosphate; 1-Hydroxy-2-methyl-2-butenyl 4-diphosphate; Isoprene; 2-cis,6-trans-Farnesyl diphosphate; all-trans-Decaprenyl diphosphate; trans,octacis-Decaprenyl diphosphate; Farnesylcysteine; 2-cis,6-cis-Farnesyl diphosphate; tritrans,heptacis-Undecaprenyl diphosphate; trans,polycis-Polyprenyl diphosphate; S-Farnesyl protein; trans,trans-Farnesyl phosphate; Isopentenyl phosphate; (R)-Mevalonate 3-phosphate; (R)-Mevalonate 3,5-bisphosphate; trans-Anhydromevalonate 5-phosphate

The pathway described above: Terpenoid backbone biosynthesis - Bacteroides faecis
KEGG pathway bfe00900
Class: Metabolism > Metabolism of terpenoids and polyketides

Terpenoids, also known as isoprenoids, are a large class of natural products consisting of isoprene (C5) units. There are two biosynthetic pathways, the mevalonate pathway and the non-mevalonate pathway or the MEP/DOXP pathway, for the terpenoid building blocks: isopentenyl diphosphate (IPP) and dimethylallyl diphosphate (DMAPP). The action of prenyltransferases then generates higher-order building blocks: geranyl diphosphate (GPP), farsenyl diphosphate (FPP), and geranylgeranyl diphosphate (GGPP), which are the precursors of monoterpenoids (C10), sesquiterpenoids (C15), and diterpenoids (C20), respectively. Condensation of these building blocks gives rise to the precursors of sterols (C30) and carotenoids (C40). The MEP/DOXP pathway is absent in higher animals and fungi, but in green plants the MEP/DOXP and mevalonate pathways co-exist in separate cellular compartments. The MEP/DOXP pathway, operating in the plastids, is responsible for the formation of essential oil monoterpenes and linalyl acetate, some sesquiterpenes, diterpenes, and carotenoids and phytol. The mevalonate pathway, operating in the cytosol, gives rise to triterpenes, sterols, and most sesquiterpenes.

Related pathways
  Glycolysis / Gluconeogenesis; Ubiquinone and other terpenoid-quinone biosynthesis; Cysteine and methionine metabolism
